Organism: Marchantia polymorpha
Source: MapMan bin assignment (MapMan store resource 538)

Genes assigned to this bin (1):
- mapoly0010s0013

MapMan bin: Lipid metabolism > fatty acid metabolism > endoplasmic reticulum-localized fatty acid elongase (FAE) system > fatty acid elongation complex > acyl-CoA dehydratase (PTPLA)
Identifier: 5.1.6.1.4
Parent bin: Lipid metabolism > fatty acid metabolism > endoplasmic reticulum-localized fatty acid elongase (FAE) system > fatty acid elongation complex
